L-methionine biosynthesis via de novo pathway in Candidatus Thiodictyon syntrophicum

Class: Amino-acid biosynthesis. Proteins placed by automatic annotation (unreviewed entries).

Sub-pathway: L-homoserine from L-aspartate
Step 1 of 3: aspartate kinase (EC 2.7.2.4). Genes: THSYN_27800 (A0A2K8UFN9)
  L-aspartate + ATP = 4-phospho-L-aspartate + ADP [RHEA:23776]
Step 2 of 3: aspartate-semialdehyde dehydrogenase (EC 1.2.1.11). Genes: asd (THSYN_10800, A0A2K8U764)
  L-aspartate 4-semialdehyde + phosphate + NADP(+) = 4-phospho-L-aspartate + NADPH + H(+) [RHEA:24284]
Step 3 of 3: homoserine dehydrogenase (EC 1.1.1.3). Genes: THSYN_19380 (A0A2K8UCU5)
  L-homoserine + NAD(+) = L-aspartate 4-semialdehyde + NADH + H(+) [RHEA:15757]

Sub-pathway: O-succinyl-L-homoserine from L-homoserine
Step 1 of 1: homoserine O-succinyltransferase (EC 2.3.1.46). Genes: metAS (THSYN_12805, A0A2K8U875)
  L-homoserine + succinyl-CoA = O-succinyl-L-homoserine + CoA [RHEA:22008]

Sub-pathway: L-homocysteine from O-succinyl-L-homoserine
Step 1 of 1. Genes: metZ (THSYN_10895, A0A2K8U740)
  O-succinyl-L-homoserine + hydrogen sulfide = L-homocysteine + succinate [RHEA:27826]

Sub-pathway: L-methionine from L-homocysteine (MetH route)
Step 1 of 1: methionine synthase (EC 2.1.1.13). Genes: THSYN_08520 (A0A2K8U605)
  (6S)-5-methyl-5,6,7,8-tetrahydrofolate + L-homocysteine = (6S)-5,6,7,8-tetrahydrofolate + L-methionine [RHEA:11172]
